Gluconeogenesis in Streptomyces dangxiongensis

Class: Carbohydrate biosynthesis. Proteins placed by automatic annotation (unreviewed entries).

Member: phosphoenolpyruvate carboxykinase (GTP) (EC 4.1.1.32). Genes: pckG (D9753_13070, A0A3G2JH09)
  oxaloacetate + GTP = phosphoenolpyruvate + GDP + CO2 [RHEA:10388]
Member: fructose-bisphosphatase (EC 3.1.3.11). Genes: glpX (D9753_12790, A0A3G2JE47)
  beta-D-fructose 1,6-bisphosphate + H2O = beta-D-fructose 6-phosphate + phosphate [RHEA:11064]
Member: triose-phosphate isomerase (EC 5.3.1.1). Genes: tpiA (D9753_26960, A0A3G2JNJ9)
  D-glyceraldehyde 3-phosphate = dihydroxyacetone phosphate [RHEA:18585]
